A KEGG organism pathway
Organism: Loktanella salsilacus (Prokaryotes > Bacteria > Alphaproteobacteria > Loktanella)
Projected from a reference pathway through KEGG orthologs, so not all of it need apply to this organism.

Genes:
  KBK07_17250: glycosyltransferase [K19290; EC 2.4.1.33]
  KBK07_17230: MBOAT family protein [K19294]
  KBK07_17225: hypothetical protein [K19295]
  KBK07_17210: alginate O-acetyltransferase AlgF [K19296]
  KBK07_17215: hypothetical protein [K19293]
  cysE (KBK07_08420): serine O-acetyltransferase [K00640; EC 2.3.1.30]

The pathway described above: Exopolysaccharide biosynthesis - Loktanella salsilacus
KEGG pathway lsal00543
Class: Metabolism > Glycan biosynthesis and metabolism
